Organism: Mus musculus (translated from human by orthology)
Evidence: text mining, prediction, high-throughput screens or automatic expansion of pathway diagrams; not curated as such by hand

Text-mined or predicted regulation:
- Transcription factors without a cited paper, each regulates transcription of [this gene product]: Brf2, Cdx2, Elf3, Fosl1, Fosl2, Foxm1, Hnf1b, Hnf4g, Ikzf1, Irf4, Jun, Junb, Jund, Mafg, Mef2a, Nfic, Nfkb2, Runx2, Runx3, Rxra, Sox10, Tcf7, Tp73, Twist1, Zfp273, Zfp457, Zfp58, Zfp595, Zfp708, Zfp738, Zfp85, Znf728 [ReMap, DoRothEA confidence D]; Cebpa, Egr1, Foxa1, Foxp1, Gata2, Mitf, Prdm14, Runx1, Stat1, Tal1, Tfap2c [PAZAR, DoRothEA confidence D]; Ctcf [ENCODE-proximal, PAZAR, DoRothEA confidence D]; Ets1 [ARACNe-GTEx, PAZAR, DoRothEA confidence D]; Fos, Gata3, Hnf4a, Sox2 [PAZAR, ReMap, DoRothEA confidence B]; Nfkb1, Rad21, Smc3 [ENCODE-proximal]; Rela [HOCOMOCO, JASPAR, ReMap, DoRothEA confidence C]; Relb, Tead4 [HOCOMOCO, ReMap, DoRothEA confidence C]; Tcf4 [ARACNe-GTEx, ReMap, DoRothEA confidence C]

Target: Maml2
Identifier: F6U238